Propanoate metabolism - Hoyosella subflava
KEGG pathway asd00640
Organism: Hoyosella subflava (Prokaryotes > Bacteria > Actinomycetota > Hoyosella)
The steps and any description are KEGG's general ones. This genome's genes are matched to them by orthology.
Class: Metabolism > Carbohydrate metabolism

Propanoyl-CoA metabolism, propanoyl-CoA => succinyl-CoA (module M00741, complete in this genome):
Step 1: Propanoyl-CoA => (S)-Methylmalonyl-CoA. ATP + Propanoyl-CoA + HCO3- <=> ADP + Orthophosphate + (S)-Methylmalonyl-CoA (R01859, EC 6.4.1.3). Catalysed by acetyl-CoA/propionyl-CoA/long-chain acyl-CoA carboxylase, biotin carboxylase, biotin carboxyl carrier protein: AS9A_3838; acetyl-CoA/propionyl-CoA carboxylase carboxyl transferase subunit: AS9A_1222; propionyl-CoA/long-chain acyl-CoA carboxylase carboxyl transferase subunit: AS9A_3832.
Step 2: (S)-Methylmalonyl-CoA <=> (R)-Methylmalonyl-CoA. (R)-Methylmalonyl-CoA <=> (S)-Methylmalonyl-CoA (R02765, EC 5.1.99.1). Catalysed by methylmalonyl-CoA/ethylmalonyl-CoA epimerase: AS9A_3239.
Step 3: (R)-Methylmalonyl-CoA <=> Succinyl-CoA (R00833, EC 5.4.99.2). Catalysed by methylmalonyl-CoA mutase: mutA (AS9A_1932), AS9A_1933.

Further reactions:
* Propanoyl-CoA <=> Propenoyl-CoA. Propanoyl-CoA + Oxygen <=> Propenoyl-CoA + Hydrogen peroxide (R12356, EC 1.3.3.6). Catalysed by acyl-CoA oxidase: AS9A_0357.
* Propenoyl-CoA <=> 3-Hydroxypropionyl-CoA. 3-Hydroxypropionyl-CoA <=> Propenoyl-CoA + H2O (R03045, EC 4.2.1.17). Catalysed by enoyl-CoA hydratase: AS9A_2603, AS9A_3231; 3-hydroxyacyl-CoA dehydrogenase / enoyl-CoA hydratase / 3-hydroxybutyryl-CoA epimerase: fadB (AS9A_0799), fadB2 (AS9A_2650).
* 3-Oxopropanoate => Acetyl-CoA. 3-Oxopropanoate + CoA + NAD+ <=> Acetyl-CoA + CO2 + NADH + H+ (R00705, EC 1.2.1.18, 1.2.1.27). Catalysed by malonate-semialdehyde dehydrogenase (acetylating) / methylmalonate-semialdehyde dehydrogenase: mmsA (AS9A_2661), AS9A_3973.
* 3-Oxopropanoate => Acetyl-CoA. 3-Oxopropanoate + CoA + NADP+ <=> Acetyl-CoA + CO2 + NADPH + H+ (R00706, EC 1.2.1.18). Catalysed by malonate-semialdehyde dehydrogenase (acetylating) / methylmalonate-semialdehyde dehydrogenase: mmsA, AS9A_3973.
* 2-Methylcitrate => (Z)-But-2-ene-1,2,3-tricarboxylate. 2-Methylcitrate <=> (Z)-But-2-ene-1,2,3-tricarboxylate + H2O (R04424, EC 4.2.1.79). Catalysed by 2-methylcitrate dehydratase: prpD (AS9A_3035).
* (Z)-But-2-ene-1,2,3-tricarboxylate <=> (2S,3R)-3-Hydroxybutane-1,2,3-tricarboxylate. (2S,3R)-3-Hydroxybutane-1,2,3-tricarboxylate <=> (Z)-But-2-ene-1,2,3-tricarboxylate + H2O (R04425, EC 4.2.1.99). Catalysed by aconitate hydratase A / 2-methylisocitrate dehydratase: AS9A_1914, acnA1 (AS9A_4500).
* (2S,3R)-3-Hydroxybutane-1,2,3-tricarboxylate <=> Succinate. (2S,3R)-3-Hydroxybutane-1,2,3-tricarboxylate <=> Pyruvate + Succinate (R00409, EC 4.1.3.30). Catalysed by isocitrate/methylisocitrate lyase: AS9A_0605.
* Propanoyl-CoA <=> Propionyladenylate. Propionyladenylate + CoA <=> AMP + Propanoyl-CoA (R00926, EC 6.2.1.1, 6.2.1.17). Catalysed by acetyl-CoA synthetase: acsA (AS9A_0275), AS9A_3036; propionyl-CoA synthetase: AS9A_0822.
* Propionyladenylate <=> Propanoate. ATP + Propanoate <=> Diphosphate + Propionyladenylate (R01354, EC 6.2.1.1, 6.2.1.17). Catalysed by acetyl-CoA synthetase: acsA, AS9A_3036; propionyl-CoA synthetase: AS9A_0822.
* Propanoyl phosphate <=> Propanoyl-CoA. Propanoyl-CoA + Orthophosphate <=> Propanoyl phosphate + CoA (R00921, EC 2.3.1.8). Catalysed by phosphate acetyltransferase: AS9A_0530.
* Thiamin diphosphate + 2-Oxobutanoate => 2-(alpha-Hydroxypropyl)thiamine diphosphate. 2-Oxobutanoate + Thiamin diphosphate <=> 2-(alpha-Hydroxypropyl)thiamine diphosphate + CO2 (R10996, EC 1.2.4.4). Catalysed by 2-oxoisovalerate dehydrogenase E1 component: AS9A_2449.
* 2-(alpha-Hydroxypropyl)thiamine diphosphate + Enzyme N6-(lipoyl)lysine <=> Enzyme N6-(S-propyldihydrolipoyl)lysine + Thiamin diphosphate (R10997, EC 1.2.4.4). Catalysed by 2-oxoisovalerate dehydrogenase E1 component: AS9A_2449.
* Enzyme N6-(dihydrolipoyl)lysine => Enzyme N6-(lipoyl)lysine. Enzyme N6-(dihydrolipoyl)lysine + NAD+ <=> Enzyme N6-(lipoyl)lysine + NADH + H+ (R07618, EC 1.8.1.4). Catalysed by dihydrolipoyl dehydrogenase: dldH1 (AS9A_0593), dldH2 (AS9A_4223).
* Propanoate <=> Propanoyl phosphate. ATP + Propanoate <=> ADP + Propanoyl phosphate (R01353, EC 2.7.2.1). Catalysed by acetate kinase: ackA (AS9A_0531).
* Propenoyl-CoA => Propanoyl-CoA. Propanoyl-CoA + NADP+ <=> Propenoyl-CoA + NADPH + H+ (R00919, EC 1.3.1.-). Catalysed by acrylyl-CoA reductase (NADPH): AS9A_4109.
* beta-Alanine <=> 3-Oxopropanoate. beta-Alanine + 2-Oxoglutarate <=> 3-Oxopropanoate + L-Glutamate (R00908, EC 2.6.1.19). Catalysed by 4-aminobutyrate aminotransferase: AS9A_3014, gabT2 (AS9A_3606); 4-aminobutyrate aminotransferase / (S)-3-amino-2-methylpropionate transaminase / 5-aminovalerate transaminase: gabT3 (AS9A_1362), gabT (AS9A_2743).
* Acetyl-CoA => Malonyl-CoA. ATP + Acetyl-CoA + HCO3- <=> ADP + Orthophosphate + Malonyl-CoA (R00742, EC 6.4.1.2). Catalysed by acetyl-CoA carboxylase biotin carboxyl carrier protein: AS9A_3775; acetyl-CoA/propionyl-CoA/long-chain acyl-CoA carboxylase, biotin carboxylase, biotin carboxyl carrier protein: AS9A_3838; acetyl-CoA/propionyl-CoA carboxylase carboxyl transferase subunit: AS9A_1222.
* (S)-Methylmalonate semialdehyde => Propanoyl-CoA. (S)-Methylmalonate semialdehyde + CoA + NAD+ <=> Propanoyl-CoA + CO2 + NADH + H+ (R00935, EC 1.2.1.27). Catalysed by malonate-semialdehyde dehydrogenase (acetylating) / methylmalonate-semialdehyde dehydrogenase: mmsA, AS9A_3973.
* Succinate <=> Succinyl-CoA. ATP + Succinate + CoA <=> ADP + Orthophosphate + Succinyl-CoA (R00405, EC 6.2.1.5). Catalysed by succinyl-CoA synthetase alpha subunit: AS9A_3582; succinyl-CoA synthetase beta subunit: sucC (AS9A_3583).
* 2-Hydroxybutanoic acid <=> 2-Oxobutanoate. 2-Hydroxybutanoic acid + NAD+ <=> 2-Oxobutanoate + NADH + H+ (R01000, EC 1.1.1.27). Catalysed by L-lactate dehydrogenase: AS9A_4522.

Compounds on the reference map, across all species:
Acetyl-CoA; Succinate; Thiamin diphosphate; Malonyl-CoA; Succinyl-CoA; beta-Alanine; Propanoyl-CoA; 2-Oxobutanoate; Glycerone phosphate; Propanoate; (S)-Lactate; 3-Oxopropanoate; (S)-Lactaldehyde; Propanal; Acrylic acid; Methylglyoxal; Propane-1,2-diol; (S)-Methylmalonyl-CoA; Propynoate; Lactoyl-CoA; Propenoyl-CoA; 3-Hydroxypropanoate; (R)-Methylmalonyl-CoA; Methylmalonate; 2-Methylcitrate; beta-Alanyl-CoA; Propanoyl phosphate; (Z)-But-2-ene-1,2,3-tricarboxylate; (2S,3R)-3-Hydroxybutane-1,2,3-tricarboxylate; Hydroxyacetone; 3-Hydroxypropionyl-CoA; Propane-1-ol; Propionyladenylate; 2-Hydroxybutanoic acid; 3-Oxopropionyl-CoA; (S)-Methylmalonate semialdehyde; Enzyme N6-(lipoyl)lysine; Enzyme N6-(dihydrolipoyl)lysine; 2-(alpha-Hydroxypropyl)thiamine diphosphate; Enzyme N6-(S-propyldihydrolipoyl)lysine; 2-Methyl-trans-aconitate

Modules complete in this genome:
* Propanoyl-CoA metabolism, propanoyl-CoA => succinyl-CoA (M00741)

Related pathways:
* Glycolysis / Gluconeogenesis; Citrate cycle (TCA cycle); Glycine, serine and threonine metabolism; Cysteine and methionine metabolism; Valine, leucine and isoleucine degradation; beta-Alanine metabolism; Pyruvate metabolism; C5-Branched dibasic acid metabolism; Pantothenate and CoA biosynthesis
